Organism: Winslowiella iniecta. Proteins placed by automatic annotation (unreviewed entries).

Sub-pathway: pyridoxal 5'-phosphate from pyridoxal
Step 1 of 1: pyridoxal kinase (EC 2.7.1.35). Genes: pdxY (NG42_07475, A0A0L7T6C5)
  pyridoxal + ATP = pyridoxal 5'-phosphate + ADP + H(+) [RHEA:10224]

Sub-pathway: pyridoxal 5'-phosphate from pyridoxine 5'-phosphate
Step 1 of 1: pyridoxal 5'-phosphate synthase (EC 1.4.3.5). Genes: pdxH (NG42_07485, A0A0L7T6A9)
  pyridoxine 5'-phosphate + O2 = pyridoxal 5'-phosphate + H2O2 [RHEA:15149]
  pyridoxamine 5'-phosphate + O2 + H2O = pyridoxal 5'-phosphate + H2O2 + NH4(+) [RHEA:15817]

Pathway: pyridoxal 5'-phosphate salvage (cofactor metabolism) in Winslowiella iniecta.
